Reactive oxygen species (ROS) homeostasis

Organism: Camelina sativa
Source: Plant Reactome R-CST-9607141

Inferred computationally, by protein orthology, from the curated rice pathway; names of forms and residue numbers follow that pathway's proteins.

Parent pathway: Detoxification; Root angle formation: elongation and curvature response
Contains the pathways:
- Generation of superoxide radicals
- Removal of superoxide radicals

Participating genes (sub-pathways included) (35): Csa03g023050, Csa05g038540, Csa07g065570, Csa09g098880, Csa13g027890, Csa14g024570, Csa15g011050, Csa15g014520, Csa16g016990, Csa17g012580, Csa17g025020, Csa19g013100, LOC104699796, LOC104700720, LOC104705794, LOC104706631, LOC104735536, LOC104738697, LOC104739478, LOC104739498, LOC104744241, LOC104744971, LOC104747469, LOC104753071, LOC104754395, LOC104755071, LOC104763840, LOC104764503, LOC104764814, LOC104767095, LOC104767353, LOC104768098, LOC104769759, LOC104770686, LOC104792033
Oryza sativa Japonica Group genes: CPK13, CPK5, RBOHE, RBOHF